Pathway: Protein processing in endoplasmic reticulum - Leptolyngbya boryana
KEGG pathway lbo04141
Organism: Leptolyngbya boryana (Prokaryotes > Bacteria > Cyanobacteriota > Leptolyngbya)
The steps and any description are KEGG's general ones. This genome's genes are matched to them by orthology.
Class: Genetic Information Processing > Folding, sorting and degradation

The endoplasmic reticulum (ER) is a subcellular organelle where proteins are folded with the help of lumenal chaperones. Newly synthesized peptides enter the ER via the sec61 pore and are glycosylated. Correctly folded proteins are packaged into transport vesicles that shuttle them to the Golgi complex. Misfolded proteins are retained within the ER lumen in complex with molecular chaperones. Proteins that are terminally misfolded bind to BiP and are directed toward degradation through the proteasome in a process called ER-associated degradation (ERAD). Accumulation of misfolded proteins in the ER causes ER stress and activates a signaling pathway called the unfolded protein response (UPR). In certain severe situations, however, the protective mechanisms activated by the UPR are not sufficient to restore normal ER function and cells die by apoptosis.

Genes
- LBWT_31180: molecular chaperone of HSP90 family [K04079]
- LBWT_16580: heat shock protein Hsp20 [K13993]
- LBWT_17290: molecular chaperone (small heat shock protein) [K13993]
- LBWT_53140: heat shock protein Hsp20 [K13993]
- LBWT_7210: molecular chaperone (small heat shock protein) [K13993]
